Macrococcoides bohemicum 19Msa0383

Carbohydrate-active enzymes of this genome, by CAZy family (locus or protein name [GenBank protein]).
Taxonomy ID: 1903056
Lineage: cellular organisms; Bacteria; Bacillati; Bacillota; Bacilli; Caryophanales; Staphylococcaceae; Macrococcoides
Glycoside Hydrolases (GH) in 21 proteins; GlycosylTransferases (GT) in 21 proteins; Carbohydrate Esterases (CE) in 2 proteins; Carbohydrate-Binding Modules (CBM) in 7 proteins

GH1
  KYI13_02875 [QYA45289.1]
GH3
  KYI13_08165 [QYA44044.1]
GH13
  KYI13_02740 [QYA45262.1]
  KYI13_12150 (TreC) [QYA44743.1]
  KYI13_02375 [QYA45200.1]
  KYI13_01340 [QYA45892.1]
GH32
  KYI13_10635 [QYA44479.1]
GH35
  KYI13_00485 [QYA44854.1]
GH73
  KYI13_03110 [QYA45330.1]
  KYI13_09080 [QYA44218.1]
  KYI13_04560 [QYA45590.1]
GH170
  KYI13_02660 [QYA45246.1]
GHnc
  KYI13_12575 [QYA46129.1]
  KYI13_04225 [QYA45532.1]
  KYI13_10230 [QYA44402.1]
  KYI13_05520 [QYA45771.1]
  KYI13_05515 [QYA45770.1]
GT2
  KYI13_04605 [QYA45936.1]
  KYI13_04635 [QYA45603.1]
  KYI13_11180 (PgaC) [QYA44575.1]
  KYI13_05790 [QYA45818.1]
GT4
  KYI13_11220 [QYA44583.1]
  KYI13_07020 (BshA) [QYA43831.1]
  KYI13_11225 [QYA44584.1]
  KYI13_11235 [QYA44586.1]
  KYI13_11205 [QYA44580.1]
  KYI13_04640 [QYA45604.1]
  KYI13_04590 [QYA45935.1]
  KYI13_04595 [QYA45596.1]
GT5
  KYI13_05230 [QYA45715.1]
GT28
  KYI13_04470 [QYA45573.1]
  KYI13_06805 [QYA43794.1]
GT35
  KYI13_05235 [QYA45716.1]
GT51
  KYI13_09945 [QYA44346.1]
  KYI13_08785 [QYA44163.1]
GT119
  KYI13_04940 [QYA45662.1]
  KYI13_10800 [QYA44504.1]
GTnc
  KYI13_04625 (fragment) [QYA45601.1]
CE4
  KYI13_11190 (IcaB) [QYA44577.1]
CE9
  KYI13_00510 (NagA) [QYA44859.1]
CBM48+GH13
  KYI13_05215 (GlgB) [QYA45712.1]
  KYI13_05210 (PulA) [QYA45711.1]
CBM50
  KYI13_07165 [QYA43859.1]
CBM50+CBM50
  KYI13_03640 [QYA45424.1]
CBM50+CBM50+CBM50
  KYI13_11305 [QYA44600.1]
CBM50+CBM50+GHnc
  KYI13_10845 [QYA44512.1]
CBM50+GHnc
  KYI13_10840 [QYA44511.1]